Selenocysteinyl-tRNA(Sec) biosynthesis in Alkalicaulis satelles

Class: Aminoacyl-tRNA biosynthesis. Proteins placed by automatic annotation (unreviewed entries).

Sub-pathway: L-seryl-tRNA(Sec) from L-serine and tRNA(Sec)
Step 1 of 1: serine--tRNA ligase (EC 6.1.1.11). Genes: serS (F1654_00865, A0A5M6ZIE5)
  tRNA(Ser) + L-serine + ATP = L-seryl-tRNA(Ser) + AMP + diphosphate + H(+) [RHEA:12292]
  tRNA(Sec) + L-serine + ATP = L-seryl-tRNA(Sec) + AMP + diphosphate + H(+) [RHEA:42580]
